Glutathione biosynthesis in Ruminiclostridium cellulolyticum H10

Class: Sulfur metabolism. Proteins placed by automatic annotation (unreviewed entries).

Sub-pathway: glutathione from L-cysteine and L-glutamate
Step 1 of 2: glutamate--cysteine ligase (EC 6.3.2.2). Genes: gshA (Ccel_1557, B8I2B6)
  L-cysteine + L-glutamate + ATP = gamma-L-glutamyl-L-cysteine + ADP + phosphate + H(+) [RHEA:13285]
